Heme O biosynthesis in Streptomyces mutabilis

Class: Porphyrin-containing compound metabolism. Proteins placed by automatic annotation (unreviewed entries).

Sub-pathway: heme O from protoheme
Step 1 of 1: heme o synthase (EC 2.5.1.141). Genes: ctaB (FM21_08470, A0A086N4R1)
  heme b + (2E,6E)-farnesyl diphosphate + H2O = Fe(II)-heme o + diphosphate [RHEA:28070]
